A KEGG organism pathway
Organism: Humisphaera borealis (Prokaryotes > Bacteria > Planctomycetota > Humisphaera)
Derived from the reference map by orthology, which does not show that the pathway is active here.

Reactions
  3-Hydroxyanthranilate => Cinnavalininate. 2 3-Hydroxyanthranilate + 4 Oxygen <=> Cinnavalininate + 2 Superoxide + 2 Hydrogen peroxide + 2 H+ (R02670, EC 1.11.1.21, 1.11.1.6). Catalysed by catalase: IPV69_15545; catalase-peroxidase: katG (IPV69_00020).
  (Indol-3-yl)acetamide => Indole-3-acetate. (Indol-3-yl)acetamide + H2O <=> Indole-3-acetate + Ammonia (R03096, EC 3.5.1.4). Catalysed by amidase: IPV69_16010.
  3-Indoleacetonitrile => Indole-3-acetate. 3-Indoleacetonitrile + 2 H2O <=> Indole-3-acetate + Ammonia (R03093, EC 3.5.5.1). Catalysed by nitrilase: IPV69_26380.
  2-Oxoadipate => Glutaryl-CoA. 2-Oxoadipate + CoA + NAD+ <=> Glutaryl-CoA + CO2 + NADH + H+ (R01933, EC 1.2.1.-). Catalysed by dihydrolipoyl dehydrogenase: lpdA (IPV69_05350), lpdA (IPV69_22215); 2-oxoglutarate dehydrogenase E2 component (dihydrolipoamide succinyltransferase): odhB (IPV69_19670).

This pathway is Tryptophan metabolism - Humisphaera borealis.
KEGG pathway hbs00380
Class: Metabolism > Amino acid metabolism
